A KEGG organism pathway
Organism: Fragaria vesca (woodland strawberry) (Eukaryotes > Plants > Eudicots > Rose family)
Derived from the reference map by orthology, which does not show that the pathway is active here.

[Reactions]
- Phosphatidylcholine => Linoleate. Phosphatidylcholine + H2O <=> 1-Acyl-sn-glycero-3-phosphocholine + Linoleate (R07064, EC 3.1.1.4). Catalysed by secretory phospholipase A2: 101308871; TAG lipase / steryl ester hydrolase / phospholipase A2 / LPA acyltransferase: 101298727.
- Linoleate => (9Z,11E)-(13S)-13-Hydroperoxyoctadeca-9,11-dienoic acid. Linoleate + Oxygen <=> (9Z,11E)-(13S)-13-Hydroperoxyoctadeca-9,11-dienoic acid (R03626, EC 1.13.11.12). Catalysed by lipoxygenase: 101302634, 101311411, 101294042, 101298571, 101301283, 101302672, 101306996, 101301208, 105352790.
- Linoleate => 9(S)-HPODE. Linoleate + Oxygen <=> 9(S)-HPODE (R07057, EC 1.13.11.58). Catalysed by linoleate 9S-lipoxygenase: 101301961, 101293106, 101293406, 101311821.

Name of this pathway: Linoleic acid metabolism - Fragaria vesca (woodland strawberry)
KEGG pathway fve00591
Class: Metabolism > Lipid metabolism
